Regulon: Migut.K00336 targets
Species: Mimulus guttatus
Database: PlantRegMap
Method: promoter scan with the factor's binding motif, no further support

Genes with the motif in their promoter (689):
Migut.A00043, Migut.A00052, Migut.A00065, Migut.A00072, Migut.A00073, Migut.A00082, Migut.A00099, Migut.A00100, Migut.A00199, Migut.A00225, Migut.A00356, Migut.A00443, Migut.A00494, Migut.A00561, Migut.A00586, Migut.A00602, Migut.A00717, Migut.A00761, Migut.A00762, Migut.A00789, Migut.A00827, Migut.A00851, Migut.A00901, Migut.A00911, Migut.A00918,
Migut.A01133, Migut.A01235, Migut.B00183, Migut.B00206, Migut.B00230, Migut.B00240, Migut.B00285, Migut.B00288, Migut.B00307, Migut.B00315, Migut.B00316, Migut.B00357, Migut.B00407, Migut.B00569, Migut.B00610, Migut.B00680, Migut.B00684, Migut.B00717, Migut.B00770, Migut.B00989, Migut.B01003, Migut.B01010, Migut.B01014, Migut.B01066, Migut.B01071,
Migut.B01126, Migut.B01161, Migut.B01186, Migut.B01280, Migut.B01282, Migut.B01332, Migut.B01335, Migut.B01345, Migut.B01363, Migut.B01403, Migut.B01488, Migut.B01550, Migut.B01670, Migut.B01692, Migut.B01700, Migut.B01769, Migut.B01802, Migut.B01895, Migut.B01910, Migut.B01917, Migut.C00004, Migut.C00066, Migut.C00147, Migut.C00155, Migut.C00380,
Migut.C00410, Migut.C00430, Migut.C00439, Migut.C00455, Migut.C00468, Migut.C00473, Migut.C00548, Migut.C00549, Migut.C00611, Migut.C00716, Migut.C00734, Migut.C00737, Migut.C00741, Migut.C00774, Migut.C00809, Migut.C00810, Migut.C00828, Migut.C00832, Migut.C00920, Migut.C00925, Migut.C00954, Migut.C00977, Migut.C01023, Migut.C01053, Migut.C01074,
Migut.C01110, Migut.C01142, Migut.C01213, Migut.C01214, Migut.C01286, Migut.C01287, Migut.C01310, Migut.C01311, Migut.C01341, Migut.C01345, Migut.D00044, Migut.D00046, Migut.D00047, Migut.D00072, Migut.D00080, Migut.D00099, Migut.D00105, Migut.D00132, Migut.D00154, Migut.D00211, Migut.D00220, Migut.D00266, Migut.D00318, Migut.D00347, Migut.D00355,
Migut.D00375, Migut.D00390, Migut.D00421, Migut.D00431, Migut.D00582, Migut.D00588, Migut.D00608, Migut.D00666, Migut.D00703, Migut.D00705, Migut.D00756, Migut.D00782, Migut.D00798, Migut.D00821, Migut.D00822, Migut.D00838, Migut.D00906, Migut.D00945, Migut.D01052, Migut.D01064, Migut.D01123, Migut.D01134, Migut.D01135, Migut.D01144, Migut.D01208,
Migut.D01238, Migut.D01276, Migut.D01455, Migut.D01477, Migut.D01637, Migut.D01690, Migut.D01708, Migut.D01722, Migut.D01836, Migut.D01927, Migut.D01999, Migut.D02247, Migut.D02297, Migut.D02299, Migut.D02324, Migut.D02338, Migut.D02345, Migut.D02366, Migut.D02423, Migut.D02424, Migut.D02430, Migut.D02502, Migut.D02518, Migut.D02519, Migut.D02575,
Migut.E00202, Migut.E00212, Migut.E00286, Migut.E00309, Migut.E00336, Migut.E00436, Migut.E00502, Migut.E00641, Migut.E00771, Migut.E00791, Migut.E00795, Migut.E00809, Migut.E00820, Migut.E00858, Migut.E00885, Migut.E00889, Migut.E00931, Migut.E01022, Migut.E01028, Migut.E01093, Migut.E01237, Migut.E01259, Migut.E01271, Migut.E01295, Migut.E01393,
Migut.E01434, Migut.E01452, Migut.E01456, Migut.E01457, Migut.E01607, Migut.E01643, Migut.E01672, Migut.E01706, Migut.E01778, Migut.E01786, Migut.E01815, Migut.F00034, Migut.F00038, Migut.F00136, Migut.F00299, Migut.F00301, Migut.F00337, Migut.F00363, Migut.F00374, Migut.F00529, Migut.F00531, Migut.F00577, Migut.F00617, Migut.F00672, Migut.F00704,
Migut.F00730, Migut.F00751, Migut.F00782, Migut.F00809, Migut.F00871, Migut.F00906, Migut.F00931, Migut.F01002, Migut.F01009, Migut.F01015, Migut.F01103, Migut.F01147, Migut.F01211, Migut.F01235, Migut.F01236, Migut.F01244, Migut.F01245, Migut.F01286, Migut.F01290, Migut.F01323, Migut.F01350, Migut.F01390, Migut.F01417, Migut.F01433, Migut.F01500,
Migut.F01563, Migut.F01582, Migut.F01627, Migut.F01679, Migut.F01687, Migut.F01708, Migut.F01724, Migut.F01842, Migut.F01925, Migut.F01930, Migut.F01951, Migut.F02025, Migut.G00028, Migut.G00056, Migut.G00060, Migut.G00103, Migut.G00196, Migut.G00197, Migut.G00323, Migut.G00350, Migut.G00418, Migut.G00468, Migut.G00481, Migut.G00603, Migut.G00618,
Migut.G00622, Migut.G00627, Migut.G00629, Migut.G00682, Migut.G00719, Migut.G00732, Migut.G00754, Migut.G00758, Migut.G00778, Migut.G00805, Migut.G00811, Migut.G01035, Migut.G01066, Migut.G01081, Migut.G01175, Migut.G01251, Migut.G01274, Migut.G01314, Migut.H00070, Migut.H00081, Migut.H00106, Migut.H00120, Migut.H00121, Migut.H00133, Migut.H00144,
Migut.H00145, Migut.H00177, Migut.H00206, Migut.H00217, Migut.H00242, Migut.H00250, Migut.H00293, Migut.H00345, Migut.H00376, Migut.H00438, Migut.H00449, Migut.H00471, Migut.H00476, Migut.H00490, Migut.H00613, Migut.H00617, Migut.H00641, Migut.H00646, Migut.H00656, Migut.H00765, Migut.H00825, Migut.H00839, Migut.H00842, Migut.H00892, Migut.H00910,
Migut.H00917, Migut.H00938, Migut.H00939, Migut.H01015, Migut.H01017, Migut.H01103, Migut.H01125, Migut.H01131, Migut.H01142, Migut.H01189, Migut.H01213, Migut.H01218, Migut.H01255, Migut.H01340, Migut.H01361, Migut.H01375, Migut.H01596, Migut.H01605, Migut.H01621, Migut.H01635, Migut.H01647, Migut.H01718, Migut.H01738, Migut.H01739, Migut.H01799,
Migut.H01899, Migut.H01904, Migut.H01915, Migut.H01968, Migut.H02057, Migut.H02069, Migut.H02087, Migut.H02133, Migut.H02142, Migut.H02313, Migut.H02329, Migut.H02370, Migut.H02373, Migut.H02377, Migut.H02402, Migut.H02412, Migut.H02451, Migut.H02453, Migut.H02474, Migut.H02485, Migut.I00326, Migut.I00398, Migut.I00455, Migut.I00461, Migut.I00463,
Migut.I00472, Migut.I00521, Migut.I00532, Migut.I00627, Migut.I00628, Migut.I00710, Migut.I00787, Migut.I00792, Migut.I00884, Migut.I00900, Migut.I00956, Migut.I00957, Migut.I00961, Migut.I01050, Migut.I01051, Migut.I01061, Migut.I01062, Migut.I01133, Migut.I01195, Migut.I01196, Migut.J00032, Migut.J00033, Migut.J00101, Migut.J00122, Migut.J00136,
Migut.J00267, Migut.J00274, Migut.J00359, Migut.J00362, Migut.J00411, Migut.J00490, Migut.J00496, Migut.J00546, Migut.J00548, Migut.J00727, Migut.J00773, Migut.J00866, Migut.J00879, Migut.J00886, Migut.J00902, Migut.J00966, Migut.J01054, Migut.J01061, Migut.J01062, Migut.J01080, Migut.J01325, Migut.J01329, Migut.J01332, Migut.J01536, Migut.J01603,
Migut.J01643, Migut.J01734, Migut.J01772, Migut.J01817, Migut.J01836, Migut.J01841, Migut.J01875, Migut.K00095, Migut.K00109, Migut.K00279, Migut.K00398, Migut.K00422, Migut.K00429, Migut.K00454, Migut.K00506, Migut.K00513, Migut.K00526, Migut.K00536, Migut.K00559, Migut.K00574, Migut.K00709, Migut.K00881, Migut.K00957, Migut.K00958, Migut.K00960,
Migut.K00961, Migut.K00983, Migut.K01001, Migut.K01005, Migut.K01023, Migut.K01114, Migut.K01270, Migut.K01291, Migut.K01314, Migut.K01319, Migut.K01341, Migut.K01342, Migut.K01343, Migut.K01344, Migut.L00058, Migut.L00067, Migut.L00094, Migut.L00211, Migut.L00319, Migut.L00327, Migut.L00335, Migut.L00420, Migut.L00442, Migut.L00465, Migut.L00485,
Migut.L00546, Migut.L00557, Migut.L00587, Migut.L00753, Migut.L00772, Migut.L00836, Migut.L00849, Migut.L00851, Migut.L01022, Migut.L01054, Migut.L01182, Migut.L01247, Migut.L01248, Migut.L01289, Migut.L01303, Migut.L01329, Migut.L01427, Migut.L01443, Migut.L01459, Migut.L01461, Migut.L01462, Migut.L01520, Migut.L01523, Migut.L01526, Migut.L01535,
Migut.L01572, Migut.L01588, Migut.L01606, Migut.L01650, Migut.L01652, Migut.L01682, Migut.L01696, Migut.L01721, Migut.L01741, Migut.L01745, Migut.L01767, Migut.L01856, Migut.L01859, Migut.L01977, Migut.L01978, Migut.L01983, Migut.L02038, Migut.M00075, Migut.M00092, Migut.M00105, Migut.M00110, Migut.M00127, Migut.M00227, Migut.M00236, Migut.M00257,
Migut.M00300, Migut.M00445, Migut.M00447, Migut.M00454, Migut.M00459, Migut.M00472, Migut.M00483, Migut.M00516, Migut.M00569, Migut.M00599, Migut.M00758, Migut.M00771, Migut.M00798, Migut.M00854, Migut.M00877, Migut.M00908, Migut.M00913, Migut.M00914, Migut.M00939, Migut.M00988, Migut.M00989, Migut.M01008, Migut.M01009, Migut.M01028, Migut.M01147,
Migut.M01148, Migut.M01155, Migut.M01202, Migut.M01222, Migut.M01228, Migut.M01229, Migut.M01299, Migut.M01312, Migut.M01389, Migut.M01468, Migut.M01476, Migut.M01490, Migut.M01496, Migut.M01578, Migut.M01620, Migut.M01633, Migut.M01709, Migut.M01743, Migut.M01755, Migut.M01767, Migut.M01773, Migut.M01786, Migut.M01804, Migut.M01814, Migut.M01892,
Migut.M02000, Migut.N00045, Migut.N00072, Migut.N00073, Migut.N00154, Migut.N00263, Migut.N00290, Migut.N00333, Migut.N00336, Migut.N00392, Migut.N00452, Migut.N00500, Migut.N00528, Migut.N00538, Migut.N00542, Migut.N00600, Migut.N00601, Migut.N00665, Migut.N00701, Migut.N00720, Migut.N00781, Migut.N00812, Migut.N00971, Migut.N00976, Migut.N01007,
Migut.N01030, Migut.N01269, Migut.N01319, Migut.N01350, Migut.N01352, Migut.N01439, Migut.N01466, Migut.N01488, Migut.N01533, Migut.N01555, Migut.N01576, Migut.N01599, Migut.N01660, Migut.N01756, Migut.N01765, Migut.N01773, Migut.N01776, Migut.N01787, Migut.N01796, Migut.N01818, Migut.N01874, Migut.N01971, Migut.N01991, Migut.N02051, Migut.N02133,
Migut.N02181, Migut.N02259, Migut.N02264, Migut.N02273, Migut.N02293, Migut.N02317, Migut.N02357, Migut.N02373, Migut.N02445, Migut.N02509, Migut.N02525, Migut.N02551, Migut.N02559, Migut.N02588, Migut.N02630, Migut.N02698, Migut.N02707, Migut.N02736, Migut.N02738, Migut.N02757, Migut.N02841, Migut.N02845, Migut.N02859, Migut.N02916, Migut.N02917,
Migut.N02925, Migut.N02952, Migut.N02961, Migut.N02962, Migut.N02969, Migut.N03041, Migut.N03136, Migut.N03167, Migut.N03238, Migut.N03239, Migut.N03296, Migut.O00033, Migut.O00034, Migut.O00043, Migut.O00064, Migut.O00106, Migut.O00168, Migut.O00175, Migut.O00182, Migut.O00195, Migut.O00197, Migut.O00222, Migut.O00252, Migut.O00290, Migut.O00300,
Migut.O00330, Migut.O00367, Migut.O00444, Migut.O00556, Migut.O00572, Migut.O00620, Migut.O00630, Migut.O00745, Migut.O00746, Migut.O00750, Migut.O00762, Migut.O00781, Migut.O00876, Migut.O00904
